One subsystem of EMBL GEMs Rubinisphaera brasiliensis DSM 5305, a genome-scale metabolic model of Rubinisphaera brasiliensis DSM 5305: 124 reactions and 18 genes.
The model file names no subsystems; reactions are grouped by the subsystem or pathway that their identifiers have in BiGG, VMH, KEGG or MetaCyc, so a group may be only a fragment of its pathway.

reaction | equation | compartment | EC | gene rule | PMID
Acyl-(acyl carrier protein):phosphate acyltransferase (C12:0) | Dodecanoyl-ACP (n-C12:0ACP) + H+ + Phosphate -> Acyl carrier protein + Dodecanoly-phosphate (n-C12:0) | cytosol | - | WP_013628834.1 | -
Acyl-phosphate:glycerol-3-phosphate acyltransferase (C12:0) | Dodecanoly-phosphate (n-C12:0) + Glycerol 3-phosphate -> 1-dodecanoyl-sn-glycerol 3-phosphate + H+ + Phosphate | cytosol | - | WP_013630823.1 | -
1-tetradecanoyl-sn-glycerol 3-phosphate O-acyltransferase (n-C12:0) | 1-dodecanoyl-sn-glycerol 3-phosphate + Dodecanoyl-ACP (n-C12:0ACP) -> Acyl carrier protein + 1,2-didodecanoyl-sn-glycerol 3-phosphate | cytosol | 2.3.1.51 | WP_013629122.1 | -
CDP-diacylglycerol synthetase (n-C12:0) | CTP + H+ + 1,2-didodecanoyl-sn-glycerol 3-phosphate -> CDP-1,2-didodecanoylglycerol + Diphosphate | cytosol | 2.7.7.41 | WP_013626850.1 or WP_013627916.1 | -
Phosphatidylglycerol synthase (n-C12:0) | CDP-1,2-didodecanoylglycerol + Glycerol 3-phosphate -> CMP + H+ + Phosphatidylglycerophosphate (didodecanoyl, n-C12:0) | cytosol | 2.7.8.5 | WP_013629740.1 | -
Phosphatidylglycerol phosphate phosphatase (n-C14:0) | H2O + Phosphatidylglycerophosphate (didodecanoyl, n-C12:0) -> Phosphatidylglycerol (didodecanoyl, n-C12:0) + Phosphate | cytosol | 3.1.3.27 | WP_013627604.1 | -
Acylphosphatase (C12:0) | Dodecanoly-phosphate (n-C12:0) + H2O -> Dodecanoate (n-C12:0) + 2 H+ + Phosphate | cytosol | - | WP_013628600.1 | -
2-acyl-glycerophospho-ethanolamine acyltransferase (n-C12:0) | 2-Acyl-sn-glycero-3-phosphoethanolamine (n-C12:0) + ATP + Dodecanoate (n-C12:0) -> AMP + Phosphatidylethanolamine (didodecanoyl, n-C12:0) + Diphosphate | cytosol | - | WP_013628850.1 | -
2-acyl-glycerophospho-glycerol acyltransferase (n-C12:0) | 2-Acyl-sn-glycero-3-phosphoglycerol (n-C12:0) + ATP + Dodecanoate (n-C12:0) -> AMP + Phosphatidylglycerol (didodecanoyl, n-C12:0) + Diphosphate | cytosol | - | WP_013628850.1 | -
Acyl-(acyl carrier protein):phosphate acyltransferase (C14:0) | H+ + Myristoyl-ACP (n-C14:0ACP) + Phosphate -> Acyl carrier protein + Tetradecanoyl-phosphate (n-C14:0) | cytosol | - | WP_013628834.1 | -
Acyl-phosphate:glycerol-3-phosphate acyltransferase (C14:0) | Glycerol 3-phosphate + Tetradecanoyl-phosphate (n-C14:0) -> 1-tetradecanoyl-sn-glycerol 3-phosphate + H+ + Phosphate | cytosol | - | WP_013630823.1 | -
1-tetradecanoyl-sn-glycerol 3-phosphate O-acyltransferase (n-C14:0) | 1-tetradecanoyl-sn-glycerol 3-phosphate + Myristoyl-ACP (n-C14:0ACP) -> Acyl carrier protein + 1,2-ditetradecanoyl-sn-glycerol 3-phosphate | cytosol | 2.3.1.51 | WP_013629122.1 | -
CDP-diacylglycerol synthetase (n-C14:0) | CTP + H+ + 1,2-ditetradecanoyl-sn-glycerol 3-phosphate -> CDP-1,2-ditetradecanoylglycerol + Diphosphate | cytosol | 2.7.7.41 | WP_013626850.1 or WP_013627916.1 | -
Phosphatidylglycerol synthase (n-C14:0) | CDP-1,2-ditetradecanoylglycerol + Glycerol 3-phosphate -> CMP + H+ + Phosphatidylglycerophosphate (ditetradecanoyl, n-C14:0) | cytosol | - | WP_013629740.1 | -
Phosphatidylglycerol phosphate phosphatase (n-C14:0) | H2O + Phosphatidylglycerophosphate (ditetradecanoyl, n-C14:0) -> Phosphatidylglycerol (ditetradecanoyl, n-C14:0) + Phosphate | cytosol | - | WP_013627604.1 | -
Acylphosphatase (C14:0) | H2O + Tetradecanoyl-phosphate (n-C14:0) -> 2 H+ + Phosphate + Tetradecanoate (n-C14:0) | cytosol | - | WP_013628600.1 | -
2-acyl-glycerophospho-ethanolamine acyltransferase (n-C14:0) | 2-Acyl-sn-glycero-3-phosphoethanolamine (n-C14:0) + ATP + Tetradecanoate (n-C14:0) -> AMP + Phosphatidylethanolamine (ditetradecanoyl, n-C14:0) + Diphosphate | cytosol | - | WP_013628850.1 | -
2-acyl-glycerophospho-glycerol acyltransferase (n-C14:0) | 2-Acyl-sn-glycero-3-phosphoglycerol (n-C14:0) + ATP + Tetradecanoate (n-C14:0) -> AMP + Phosphatidylglycerol (ditetradecanoyl, n-C14:0) + Diphosphate | cytosol | - | WP_013628850.1 | -
Acyl-(acyl carrier protein):phosphate acyltransferase (C14:1) | H+ + Phosphate + Cis-tetradec-7-enoyl-[acyl-carrier protein] (n-C14:1) -> Acyl carrier protein + Tetradecanoyl-phosphate (n-C14:1) | cytosol | - | WP_013628834.1 | -
Acyl-phosphate:glycerol-3-phosphate acyltransferase (C14:1) | Glycerol 3-phosphate + Tetradecanoyl-phosphate (n-C14:1) -> 1-tetradec-7-enoyl-sn-glycerol 3-phosphate + H+ + Phosphate | cytosol | - | WP_013630823.1 | -
1-tetradec-7-enoyl-sn-glycerol 3-phosphate O-acyltransferase (n-C14:1) | 1-tetradec-7-enoyl-sn-glycerol 3-phosphate + Cis-tetradec-7-enoyl-[acyl-carrier protein] (n-C14:1) -> Acyl carrier protein + 1,2-ditetradec-7-enoyl-sn-glycerol 3-phosphate | cytosol | 2.3.1.51 | WP_013629122.1 | -
CDP-diacylglycerol synthetase (n-C14:1) | CTP + H+ + 1,2-ditetradec-7-enoyl-sn-glycerol 3-phosphate -> CDP-1,2-ditetradec-7-enoylglycerol + Diphosphate | cytosol | 2.7.7.41 | WP_013626850.1 | -
Phosphatidylglycerol synthase (n-C14:1) | CDP-1,2-ditetradec-7-enoylglycerol + Glycerol 3-phosphate -> CMP + H+ + Phosphatidylglycerophosphate (ditetradec-7-enoyl, n-C14:1) | cytosol | - | WP_013629740.1 | -
Phosphatidylglycerol phosphate phosphatase (n-C14:1) | H2O + Phosphatidylglycerophosphate (ditetradec-7-enoyl, n-C14:1) -> Phosphatidylglycerol (ditetradec-7-enoyl, n-C14:1) + Phosphate | cytosol | - | WP_013627604.1 | -
Acylphosphatase (C14:1) | H2O + Tetradecanoyl-phosphate (n-C14:1) -> 2 H+ + Phosphate + Tetradecenoate (n-C14:1) | cytosol | - | WP_013628600.1 | -
2-acyl-glycerophospho-ethanolamine acyltransferase (n-C14:1) | 2-Acyl-sn-glycero-3-phosphoethanolamine (n-C14:1) + ATP + Tetradecenoate (n-C14:1) -> AMP + Phosphatidylethanolamine (ditetradec-7-enoyl, n-C14:1) + Diphosphate | cytosol | - | WP_013628850.1 | -
2-acyl-glycerophospho-glycerol acyltransferase (n-C14:1) | 2-Acyl-sn-glycero-3-phosphoglycerol (n-C14:1) + ATP + Tetradecenoate (n-C14:1) -> AMP + Phosphatidylglycerol (ditetradec-7-enoyl, n-C14:1) + Diphosphate | cytosol | - | WP_013628850.1 | -
Acyl-(acyl carrier protein):phosphate acyltransferase (C16:0) | H+ + Palmitoyl-ACP (n-C16:0ACP) + Phosphate -> Acyl carrier protein + Hexadecanoyl-phosphate (n-C16:0) | cytosol | - | WP_013628834.1 | -
Acyl-phosphate:glycerol-3-phosphate acyltransferase (C16:0) | Glycerol 3-phosphate + Hexadecanoyl-phosphate (n-C16:0) -> 1-hexadecanoyl-sn-glycerol 3-phosphate + H+ + Phosphate | cytosol | - | WP_013630823.1 | -
1-hexadecanoyl-sn-glycerol 3-phosphate O-acyltransferase (n-C16:0) | 1-hexadecanoyl-sn-glycerol 3-phosphate + Palmitoyl-ACP (n-C16:0ACP) -> Acyl carrier protein + 1,2-dihexadecanoyl-sn-glycerol 3-phosphate | cytosol | 2.3.1.51 | WP_013629122.1 | -
CDP-diacylglycerol synthetase (n-C16:0) | CTP + H+ + 1,2-dihexadecanoyl-sn-glycerol 3-phosphate -> CDP-1,2-dihexadecanoylglycerol + Diphosphate | cytosol | 2.7.7.41 | WP_013626850.1 or WP_013627916.1 | -
CDPPT160 | CDP-1,2-dihexadecanoylglycerol + Myo-Inositol -> CMP + H+ + Phosphatidyl 1D myo inositol | cytosol | - | - | -
Phosphatidylglycerol synthase (n-C16:0) | CDP-1,2-dihexadecanoylglycerol + Glycerol 3-phosphate -> CMP + H+ + Phosphatidylglycerophosphate (dihexadecanoyl, n-C16:0) | cytosol | 2.7.8.5 | WP_013629740.1 | -
Phosphatidylglycerol phosphate phosphatase (n-C16:0) | H2O + Phosphatidylglycerophosphate (dihexadecanoyl, n-C16:0) -> Phosphatidylglycerol (dihexadecanoyl, n-C16:0) + Phosphate | cytosol | 3.1.3.27 | WP_013627604.1 | -
Phosphatidylserine syntase (n-C16:0) | CDP-1,2-dihexadecanoylglycerol + L-Serine -> CMP + H+ + Phosphatidylserine (dihexadecanoyl, n-C16:0) | cytosol | 2.7.8.8 | - | -
Phosphatidylserine decarboxylase (n-C16:0) | H+ + Phosphatidylserine (dihexadecanoyl, n-C16:0) -> CO2 + Phosphatidylethanolamine (dihexadecanoyl, n-C16:0) | cytosol | 4.1.1.65 | - | -
Acylphosphatase (C16:0) | H2O + Hexadecanoyl-phosphate (n-C16:0) -> 2 H+ + Hexadecanoate (n-C16:0) + Phosphate | cytosol | - | WP_013628600.1 | -
2-acyl-glycerophospho-ethanolamine acyltransferase (n-C16:0) | 2-Acyl-sn-glycero-3-phosphoethanolamine (n-C16:0) + ATP + Hexadecanoate (n-C16:0) -> AMP + Phosphatidylethanolamine (dihexadecanoyl, n-C16:0) + Diphosphate | cytosol | 2.3.1.40 | WP_013628850.1 | -
2-acyl-glycerophospho-glycerol acyltransferase (n-C16:0) | 2-Acyl-sn-glycero-3-phosphoglycerol (n-C16:0) + ATP + Hexadecanoate (n-C16:0) -> AMP + Phosphatidylglycerol (dihexadecanoyl, n-C16:0) + Diphosphate | cytosol | - | WP_013628850.1 | -
Acyl-(acyl carrier protein):phosphate acyltransferase (C16:1) | H+ + Cis-hexadec-9-enoyl-[acyl-carrier protein] (n-C16:1) + Phosphate -> Acyl carrier protein + Hexadecanoyl-phosphate (n-C16:1) | cytosol | - | WP_013628834.1 | -
Acyl-phosphate:glycerol-3-phosphate acyltransferase (C16:1) | Glycerol 3-phosphate + Hexadecanoyl-phosphate (n-C16:1) -> 1-hexadec-9-enoyl-sn-glycerol 3-phosphate + H+ + Phosphate | cytosol | - | WP_013630823.1 | -
1-hexadec-7-enoyl-sn-glycerol 3-phosphate O-acyltransferase (n-C16:1) | 1-hexadec-9-enoyl-sn-glycerol 3-phosphate + Cis-hexadec-9-enoyl-[acyl-carrier protein] (n-C16:1) -> Acyl carrier protein + 1,2-dihexadec-9-enoyl-sn-glycerol 3-phosphate | cytosol | 2.3.1.51 | WP_013629122.1 | -
CDP-diacylglycerol synthetase (n-C16:1) | CTP + H+ + 1,2-dihexadec-9-enoyl-sn-glycerol 3-phosphate -> CDP-1,2-dihexadec-9-enoylglycerol + Diphosphate | cytosol | 2.7.7.41 | WP_013626850.1 or WP_013627916.1 | -
Phosphatidylglycerol synthase (n-C16:1) | CDP-1,2-dihexadec-9-enoylglycerol + Glycerol 3-phosphate -> CMP + H+ + Phosphatidylglycerophosphate (dihexadec-9-enoyl, n-C16:1) | cytosol | 2.7.8.5 | WP_013629740.1 | -
Phosphatidylglycerol phosphate phosphatase (n-C16:1) | H2O + Phosphatidylglycerophosphate (dihexadec-9-enoyl, n-C16:1) -> Phosphatidylglycerol (dihexadec-9-enoyl, n-C16:1) + Phosphate | cytosol | 3.1.3.27 | WP_013627604.1 | -
Acylphosphatase (C16:1) | H2O + Hexadecanoyl-phosphate (n-C16:1) -> 2 H+ + Hexadecenoate (n-C16:1) + Phosphate | cytosol | - | WP_013628600.1 | -
2-acyl-glycerophospho-ethanolamine acyltransferase (n-C16:1) | 2-Acyl-sn-glycero-3-phosphoethanolamine (n-C16:1) + ATP + Hexadecenoate (n-C16:1) -> AMP + Phosphatidylethanolamine (dihexadec-9enoyl, n-C16:1) + Diphosphate | cytosol | - | WP_013628850.1 | -
2-acyl-glycerophospho-glycerol acyltransferase (n-C16:1) | 2-Acyl-sn-glycero-3-phosphoglycerol (n-C16:1) + ATP + Hexadecenoate (n-C16:1) -> AMP + Phosphatidylglycerol (dihexadec-9-enoyl, n-C16:1) + Diphosphate | cytosol | - | WP_013628850.1 | -
Acyl-(acyl carrier protein):phosphate acyltransferase (C18:0) | H+ + Octadecanoyl-ACP (n-C18:0ACP) + Phosphate -> Acyl carrier protein + Octadecanoyl-phosphate (n-C18:0) | cytosol | - | WP_013628834.1 | -
Acyl-phosphate:glycerol-3-phosphate acyltransferase (C18:0) | Glycerol 3-phosphate + Octadecanoyl-phosphate (n-C18:0) -> 1-octadecanoyl-sn-glycerol 3-phosphate + H+ + Phosphate | cytosol | - | WP_013630823.1 | -
1-octadecanoyl-sn-glycerol 3-phosphate O-acyltransferase (n-C18:0) | 1-octadecanoyl-sn-glycerol 3-phosphate + Octadecanoyl-ACP (n-C18:0ACP) -> Acyl carrier protein + 1,2-dioctadecanoyl-sn-glycerol 3-phosphate | cytosol | 2.3.1.51 | WP_013629122.1 | -
CDP-diacylglycerol synthetase (n-C18:0) | CTP + H+ + 1,2-dioctadecanoyl-sn-glycerol 3-phosphate -> CDP-1,2-dioctadecanoylglycerol + Diphosphate | cytosol | 2.7.7.41 | WP_013626850.1 or WP_013627916.1 | -
Phosphatidylglycerol synthase (n-C18:0) | CDP-1,2-dioctadecanoylglycerol + Glycerol 3-phosphate -> CMP + H+ + Phosphatidylglycerophosphate (dioctadecanoyl, n-C18:0) | cytosol | 2.7.8.5 | WP_013629740.1 | -
Phosphatidylglycerol phosphate phosphatase (n-C18:0) | H2O + Phosphatidylglycerophosphate (dioctadecanoyl, n-C18:0) -> Phosphatidylglycerol (dioctadecanoyl, n-C18:0) + Phosphate | cytosol | 3.1.3.27 | WP_013627604.1 | -
Phosphatidylserine syntase (n-C18:0) | CDP-1,2-dioctadecanoylglycerol + L-Serine -> CMP + H+ + Phosphatidylserine (dioctadecanoyl, n-C18:0) | cytosol | 2.7.8.8 | - | -
Phosphatidylserine decarboxylase (n-C18:0) | H+ + Phosphatidylserine (dioctadecanoyl, n-C18:0) -> CO2 + Phosphatidylethanolamine (dioctadecanoyl, n-C18:0) | cytosol | 4.1.1.65 | - | -
Acylphosphatase (C18:0) | H2O + Octadecanoyl-phosphate (n-C18:0) -> 2 H+ + Octadecanoate (n-C18:0) + Phosphate | cytosol | - | WP_013628600.1 | -
2-acyl-glycerophospho-ethanolamine acyltransferase (n-C18:0) | 2-Acyl-sn-glycero-3-phosphoethanolamine (n-C18:0) + ATP + Octadecanoate (n-C18:0) -> AMP + Phosphatidylethanolamine (dioctadecanoyl, n-C18:0) + Diphosphate | cytosol | 2.3.1.40 | WP_013628850.1 | -
2-acyl-glycerophospho-glycerol acyltransferase (n-C18:0) | 2-Acyl-sn-glycero-3-phosphoglycerol (n-C18:0) + ATP + Octadecanoate (n-C18:0) -> AMP + Phosphatidylglycerol (dioctadecanoyl, n-C18:0) + Diphosphate | cytosol | - | WP_013628850.1 | -
Acyl-(acyl carrier protein):phosphate acyltransferase (C18:1) | H+ + Cis-octadec-11-enoyl-[acyl-carrier protein] (n-C18:1) + Phosphate -> Acyl carrier protein + Octadecanoyl-phosphate (n-C18:1) | cytosol | - | WP_013628834.1 | -
Acyl-phosphate:glycerol-3-phosphate acyltransferase (C18:1) | Glycerol 3-phosphate + Octadecanoyl-phosphate (n-C18:1) -> 1-octadec-11-enoyl-sn-glycerol 3-phosphate + H+ + Phosphate | cytosol | - | WP_013630823.1 | -
1-octadec-7-enoyl-sn-glycerol 3-phosphate O-acyltransferase (n-C18:1) | 1-octadec-11-enoyl-sn-glycerol 3-phosphate + Cis-octadec-11-enoyl-[acyl-carrier protein] (n-C18:1) -> Acyl carrier protein + 1,2-dioctadec-11-enoyl-sn-glycerol 3-phosphate | cytosol | 2.3.1.51 | WP_013629122.1 | -
CDP-diacylglycerol synthetase (n-C18:1) | CTP + H+ + 1,2-dioctadec-11-enoyl-sn-glycerol 3-phosphate -> CDP-1,2-dioctadec-11-enoylglycerol + Diphosphate | cytosol | 2.7.7.41 | WP_013626850.1 or WP_013627916.1 | -
Phosphatidylglycerol synthase (n-C18:1) | CDP-1,2-dioctadec-11-enoylglycerol + Glycerol 3-phosphate -> CMP + H+ + Phosphatidylglycerophosphate (dioctadec-11-enoyl, n-C18:1) | cytosol | 2.7.8.5 | WP_013629740.1 | -
Phosphatidylglycerol phosphate phosphatase (n-C18:1) | H2O + Phosphatidylglycerophosphate (dioctadec-11-enoyl, n-C18:1) -> Phosphatidylglycerol (dioctadec-11-enoyl, n-C18:1) + Phosphate | cytosol | 3.1.3.27 | WP_013627604.1 | -
Acylphosphatase (C18:1) | H2O + Octadecanoyl-phosphate (n-C18:1) -> 2 H+ + Octadecenoate (n-C18:1) + Phosphate | cytosol | - | WP_013628600.1 | -
2-acyl-glycerophospho-ethanolamine acyltransferase (n-C18:1) | 2-Acyl-sn-glycero-3-phosphoethanolamine (n-C18:1) + ATP + Octadecenoate (n-C18:1) -> AMP + Phosphatidylethanolamine (dioctadec-11-enoyl, n-C18:1) + Diphosphate | cytosol | - | WP_013628850.1 | -
2-acyl-glycerophospho-glycerol acyltransferase (n-C18:1) | 2-Acyl-sn-glycero-3-phosphoglycerol (n-C18:1) + ATP + Octadecenoate (n-C18:1) -> AMP + Phosphatidylglycerol (dioctadec-11-enoyl, n-C18:1) + Diphosphate | cytosol | - | WP_013628850.1 | -
Diacylglycerol kinase (n-C16:0) | 1,2-Diacyl-sn-glycerol (dihexadecanoyl, n-C16:0) + ATP -> ADP + H+ + 1,2-dihexadecanoyl-sn-glycerol 3-phosphate | cytosol | 2.7.1.107 | WP_013628165.1 or WP_013629881.1 | -
Lysophospholipase L2 (2-acylglycerophosphoethanolamine, n-C16:0) | 2-Acyl-sn-glycero-3-phosphoethanolamine (n-C16:0) + H2O -> Sn-Glycero-3-phosphoethanolamine + H+ + Hexadecanoate (n-C16:0) | cytosol | 3.1.1.5 | WP_013628556.1 | -
Glycerophosphodiester phosphodiesterase (Glycerophosphoethanolamine) | Sn-Glycero-3-phosphoethanolamine + H2O -> Ethanolamine + Glycerol 3-phosphate + H+ | cytosol | 3.1.4.46 | WP_013629490.1 | -
Glycerol-3-phosphate dehydrogenase (NAD) | Glycerol 3-phosphate + NAD+ <-> Dihydroxyacetone phosphate + H+ + NADH | cytosol | 1.1.1.94 | WP_013626958.1 or WP_013627899.1 | -
Lysophospholipase L2 (2-acylglycerophosphoethanolamine, n-C18:0) | 2-Acyl-sn-glycero-3-phosphoethanolamine (n-C18:0) + H2O -> Sn-Glycero-3-phosphoethanolamine + H+ + Octadecanoate (n-C18:0) | cytosol | 3.1.1.5 | WP_013628556.1 | -
Lysophospholipase L2 (2-acylglycerophosphoglycerol, n-C16:1) | 2-Acyl-sn-glycero-3-phosphoglycerol (n-C16:1) + H2O -> Glycerophosphoglycerol + H+ + Hexadecenoate (n-C16:1) | cytosol | - | - | -
Glycerophosphodiester phosphodiesterase (Glycerophosphoglycerol) | Glycerophosphoglycerol + H2O -> Glycerol + Glycerol 3-phosphate + H+ | cytosol | 3.1.4.46 | WP_013629490.1 | -
Phosphatidylglycerol phosphate phosphatase (periplasm, n-C14:0) | H2O + Phosphatidylglycerophosphate (didodecanoyl, n-C12:0) -> Phosphatidylglycerol (didodecanoyl, n-C12:0) + Phosphate | periplasm | 3.1.3.27 | WP_013627604.1 | -
Cardiolipin synthase (periplasmic, n-C12:0) | 2 Phosphatidylglycerol (didodecanoyl, n-C12:0) <-> Cardiolipin (tetradodecanoyl, n-C12:0) + Glycerol | periplasm | - | WP_013628051.1 or WP_013628641.1 | -
Cardiolipin hydrolase (periplasm, n-C12:0) | Cardiolipin (tetradodecanoyl, n-C12:0) + H2O -> H+ + 1,2-didodecanoyl-sn-glycerol 3-phosphate + Phosphatidylglycerol (didodecanoyl, n-C12:0) | periplasm | - | - | -
Phospholipase A2 (phosphatidate, n-C12:0) (periplasm) | H2O + 1,2-didodecanoyl-sn-glycerol 3-phosphate -> 1-dodecanoyl-sn-glycerol 3-phosphate + Dodecanoate (n-C12:0) + H+ | periplasm | 3.1.1.4 | - | -
Lysophospholipase L1 (2-acylglycerophosphotidate, n-C12:0) (periplasm) | 1-dodecanoyl-sn-glycerol 3-phosphate + H2O -> Dodecanoate (n-C12:0) + Glycerol 3-phosphate + H+ | periplasm | 3.1.1.5 | WP_013626524.1 | -
Phospholipase A1 (phosphatidylglycerol, n-C12:0) (periplasm) | H2O + Phosphatidylglycerol (didodecanoyl, n-C12:0) -> 2-Acyl-sn-glycero-3-phosphoglycerol (n-C12:0) + Dodecanoate (n-C12:0) + H+ | periplasm | - | - | -
Cardiolipin synthase (periplasmic, n-C14:0) | 2 Phosphatidylglycerol (ditetradecanoyl, n-C14:0) <-> Cardiolipin (tetratetradecanoyl, n-C14:0) + Glycerol | periplasm | - | WP_013628051.1 or WP_013628641.1 | -
Cardiolipin hydrolase (periplasm, n-C14:0) | Cardiolipin (tetratetradecanoyl, n-C14:0) + H2O -> H+ + 1,2-ditetradecanoyl-sn-glycerol 3-phosphate + Phosphatidylglycerol (ditetradecanoyl, n-C14:0) | periplasm | - | - | -
Phospholipase A2 (phosphatidate, n-C14:0) (periplasm) | H2O + 1,2-ditetradecanoyl-sn-glycerol 3-phosphate -> 1-tetradecanoyl-sn-glycerol 3-phosphate + H+ + Tetradecanoate (n-C14:0) | periplasm | 3.1.1.4 | - | -
Lysophospholipase L1 (2-acylglycerophosphotidate, n-C14:0) (periplasm) | 1-tetradecanoyl-sn-glycerol 3-phosphate + H2O -> Glycerol 3-phosphate + H+ + Tetradecanoate (n-C14:0) | periplasm | 3.1.1.5 | WP_013626524.1 | -
Phospholipase A1 (phosphatidylglycerol, n-C14:0) (periplasm) | H2O + Phosphatidylglycerol (ditetradecanoyl, n-C14:0) -> 2-Acyl-sn-glycero-3-phosphoglycerol (n-C14:0) + H+ + Tetradecanoate (n-C14:0) | periplasm | - | - | -
Cardiolipin synthase (periplasmic, n-C14:1) | 2 Phosphatidylglycerol (ditetradec-7-enoyl, n-C14:1) <-> Cardiolipin (tetratetradec-7-enoyl, n-C14:1) + Glycerol | periplasm | - | WP_013628051.1 or WP_013628641.1 | -
Cardiolipin hydrolase (periplasm, n-C14:1) | Cardiolipin (tetratetradec-7-enoyl, n-C14:1) + H2O -> H+ + 1,2-ditetradec-7-enoyl-sn-glycerol 3-phosphate + Phosphatidylglycerol (ditetradec-7-enoyl, n-C14:1) | periplasm | - | - | -
Phospholipase A2 (phosphatidate, n-C14:1) (periplasm) | H2O + 1,2-ditetradec-7-enoyl-sn-glycerol 3-phosphate -> 1-tetradec-7-enoyl-sn-glycerol 3-phosphate + H+ + Tetradecenoate (n-C14:1) | periplasm | 3.1.1.4 | - | -
Lysophospholipase L1 (2-acylglycerophosphotidate, n-C14:1) (periplasm) | 1-tetradec-7-enoyl-sn-glycerol 3-phosphate + H2O -> Glycerol 3-phosphate + H+ + Tetradecenoate (n-C14:1) | periplasm | 3.1.1.5 | WP_013626524.1 | -
Phospholipase A1 (phosphatidylglycerol, n-C14:1) (periplasm) | H2O + Phosphatidylglycerol (ditetradec-7-enoyl, n-C14:1) -> 2-Acyl-sn-glycero-3-phosphoglycerol (n-C14:1) + H+ + Tetradecenoate (n-C14:1) | periplasm | - | - | -
Cardiolipin synthase (periplasmic, n-C16:0) | 2 Phosphatidylglycerol (dihexadecanoyl, n-C16:0) <-> Cardiolipin (tetrahexadecanoyl, n-C16:0) + Glycerol | periplasm | - | WP_013628051.1 or WP_013628641.1 | -
Cardiolipin hydrolase (periplasm, n-C16:0) | Cardiolipin (tetrahexadecanoyl, n-C16:0) + H2O -> H+ + 1,2-dihexadecanoyl-sn-glycerol 3-phosphate + Phosphatidylglycerol (dihexadecanoyl, n-C16:0) | periplasm | - | - | -
Phospholipase A2 (phosphatidate, n-C16:0) (periplasm) | H2O + 1,2-dihexadecanoyl-sn-glycerol 3-phosphate -> 1-hexadecanoyl-sn-glycerol 3-phosphate + H+ + Hexadecanoate (n-C16:0) | periplasm | 3.1.1.4 | - | -
Lysophospholipase L1 (2-acylglycerophosphotidate, n-C16:0) (periplasm) | 1-hexadecanoyl-sn-glycerol 3-phosphate + H2O -> Glycerol 3-phosphate + H+ + Hexadecanoate (n-C16:0) | periplasm | 3.1.1.5 | WP_013626524.1 | -
Phospholipase A1 (phosphatidylglycerol, n-C16:0) (periplasm) | H2O + Phosphatidylglycerol (dihexadecanoyl, n-C16:0) -> 2-Acyl-sn-glycero-3-phosphoglycerol (n-C16:0) + H+ + Hexadecanoate (n-C16:0) | periplasm | - | - | -
Cardiolipin synthase (periplasmic, n-C16:1) | 2 Phosphatidylglycerol (dihexadec-9-enoyl, n-C16:1) <-> Cardiolipin (tetrahexadec-9-enoyl, n-C16:1) + Glycerol | periplasm | - | WP_013628051.1 or WP_013628641.1 | -
Cardiolipin hydrolase (periplasm, n-C16:1) | Cardiolipin (tetrahexadec-9-enoyl, n-C16:1) + H2O -> H+ + 1,2-dihexadec-9-enoyl-sn-glycerol 3-phosphate + Phosphatidylglycerol (dihexadec-9-enoyl, n-C16:1) | periplasm | - | - | -
Phospholipase A2 (phosphatidate, n-C16:1) (periplasm) | H2O + 1,2-dihexadec-9-enoyl-sn-glycerol 3-phosphate -> 1-hexadec-9-enoyl-sn-glycerol 3-phosphate + H+ + Hexadecenoate (n-C16:1) | periplasm | - | - | -
Lysophospholipase L1 (2-acylglycerophosphotidate, n-C16:1) (periplasm) | 1-hexadec-9-enoyl-sn-glycerol 3-phosphate + H2O -> Glycerol 3-phosphate + H+ + Hexadecenoate (n-C16:1) | periplasm | - | WP_013626524.1 | -
Phospholipase A1 (phosphatidylglycerol, n-C16:1) (periplasm) | H2O + Phosphatidylglycerol (dihexadec-9-enoyl, n-C16:1) -> 2-Acyl-sn-glycero-3-phosphoglycerol (n-C16:1) + H+ + Hexadecenoate (n-C16:1) | periplasm | - | - | -
Cardiolipin synthase (periplasmic, n-C18:0) | 2 Phosphatidylglycerol (dioctadecanoyl, n-C18:0) <-> Cardiolipin (tetraoctadecanoyl, n-C18:0) + Glycerol | periplasm | - | WP_013628051.1 or WP_013628641.1 | -
Cardiolipin hydrolase (periplasm, n-C18:0) | Cardiolipin (tetraoctadecanoyl, n-C18:0) + H2O -> H+ + 1,2-dioctadecanoyl-sn-glycerol 3-phosphate + Phosphatidylglycerol (dioctadecanoyl, n-C18:0) | periplasm | - | - | -
Phospholipase A2 (phosphatidate, n-C18:0) (periplasm) | H2O + 1,2-dioctadecanoyl-sn-glycerol 3-phosphate -> 1-octadecanoyl-sn-glycerol 3-phosphate + H+ + Octadecanoate (n-C18:0) | periplasm | 3.1.1.4 | - | -
Lysophospholipase L1 (2-acylglycerophosphotidate, n-C18:0) (periplasm) | 1-octadecanoyl-sn-glycerol 3-phosphate + H2O -> Glycerol 3-phosphate + H+ + Octadecanoate (n-C18:0) | periplasm | 3.1.1.5 | WP_013626524.1 | -
Phospholipase A1 (phosphatidylglycerol, n-C18:0) (periplasm) | H2O + Phosphatidylglycerol (dioctadecanoyl, n-C18:0) -> 2-Acyl-sn-glycero-3-phosphoglycerol (n-C18:0) + H+ + Octadecanoate (n-C18:0) | periplasm | - | - | -
Cardiolipin synthase (periplasmic, n-C18:1) | 2 Phosphatidylglycerol (dioctadec-11-enoyl, n-C18:1) <-> Cardiolipin (tetraoctadec-11-enoyl, n-C18:1) + Glycerol | periplasm | - | WP_013628051.1 or WP_013628641.1 | -
Cardiolipin hydrolase (periplasm, n-C18:1) | Cardiolipin (tetraoctadec-11-enoyl, n-C18:1) + H2O -> H+ + 1,2-dioctadec-11-enoyl-sn-glycerol 3-phosphate + Phosphatidylglycerol (dioctadec-11-enoyl, n-C18:1) | periplasm | - | - | -
Phospholipase A2 (phosphatidate, n-C18:1) (periplasm) | H2O + 1,2-dioctadec-11-enoyl-sn-glycerol 3-phosphate -> 1-octadec-11-enoyl-sn-glycerol 3-phosphate + H+ + Octadecenoate (n-C18:1) | periplasm | - | - | -
Lysophospholipase L1 (2-acylglycerophosphotidate, n-C18:1) (periplasm) | 1-octadec-11-enoyl-sn-glycerol 3-phosphate + H2O -> Glycerol 3-phosphate + H+ + Octadecenoate (n-C18:1) | periplasm | - | WP_013626524.1 | -
Phospholipase A1 (phosphatidylglycerol, n-C18:1) (periplasm) | H2O + Phosphatidylglycerol (dioctadec-11-enoyl, n-C18:1) -> 2-Acyl-sn-glycero-3-phosphoglycerol (n-C18:1) + H+ + Octadecenoate (n-C18:1) | periplasm | - | - | -
Phosphatidylglycerol phosphate phosphatase (periplasm, n-C14:0) | H2O + Phosphatidylglycerophosphate (ditetradecanoyl, n-C14:0) -> Phosphatidylglycerol (ditetradecanoyl, n-C14:0) + Phosphate | periplasm | - | WP_013627604.1 | -
Phosphatidylglycerol phosphate phosphatase (periplasm, n-C14:1) | H2O + Phosphatidylglycerophosphate (ditetradec-7-enoyl, n-C14:1) -> Phosphatidylglycerol (ditetradec-7-enoyl, n-C14:1) + Phosphate | periplasm | - | WP_013627604.1 | -
Phosphatidylglycerol phosphate phosphatase (periplasm, n-C16:0) | H2O + Phosphatidylglycerophosphate (dihexadecanoyl, n-C16:0) -> Phosphatidylglycerol (dihexadecanoyl, n-C16:0) + Phosphate | periplasm | 3.1.3.27 | WP_013627604.1 | -
Phosphatidylglycerol phosphate phosphatase (periplasm, n-C16:1) | H2O + Phosphatidylglycerophosphate (dihexadec-9-enoyl, n-C16:1) -> Phosphatidylglycerol (dihexadec-9-enoyl, n-C16:1) + Phosphate | periplasm | 3.1.3.27 | WP_013627604.1 | -
Phosphatidylglycerol phosphate phosphatase (periplasm, n-C18:0) | H2O + Phosphatidylglycerophosphate (dioctadecanoyl, n-C18:0) -> Phosphatidylglycerol (dioctadecanoyl, n-C18:0) + Phosphate | periplasm | 3.1.3.27 | WP_013627604.1 | -
Phosphatidylglycerol phosphate phosphatase (periplasm, n-C18:1) | H2O + Phosphatidylglycerophosphate (dioctadec-11-enoyl, n-C18:1) -> Phosphatidylglycerol (dioctadec-11-enoyl, n-C18:1) + Phosphate | periplasm | 3.1.3.27 | WP_013627604.1 | -
Phospholipase A1 (phosphatidylethanolamine, n-C12:0) (periplasm) | H2O + Phosphatidylethanolamine (didodecanoyl, n-C12:0) -> 2-Acyl-sn-glycero-3-phosphoethanolamine (n-C12:0) + Dodecanoate (n-C12:0) + H+ | periplasm | - | - | -
Phospholipase A1 (phosphatidylethanolamine, n-C14:0) (periplasm) | H2O + Phosphatidylethanolamine (ditetradecanoyl, n-C14:0) -> 2-Acyl-sn-glycero-3-phosphoethanolamine (n-C14:0) + H+ + Tetradecanoate (n-C14:0) | periplasm | - | - | -
Phospholipase A1 (phosphatidylethanolamine, n-C14:1) (periplasm) | H2O + Phosphatidylethanolamine (ditetradec-7-enoyl, n-C14:1) -> 2-Acyl-sn-glycero-3-phosphoethanolamine (n-C14:1) + H+ + Tetradecenoate (n-C14:1) | periplasm | - | - | -
Phospholipase A1 (phosphatidylethanolamine, n-C16:0) (periplasm) | H2O + Phosphatidylethanolamine (dihexadecanoyl, n-C16:0) -> 2-Acyl-sn-glycero-3-phosphoethanolamine (n-C16:0) + H+ + Hexadecanoate (n-C16:0) | periplasm | 3.1.1.32 | - | -
Phospholipase A1 (phosphatidylethanolamine, n-C16:1) (periplasm) | H2O + Phosphatidylethanolamine (dihexadec-9enoyl, n-C16:1) -> 2-Acyl-sn-glycero-3-phosphoethanolamine (n-C16:1) + H+ + Hexadecenoate (n-C16:1) | periplasm | - | - | -
Phospholipase A1 (phosphatidylethanolamine, n-C18:0) (periplasm) | H2O + Phosphatidylethanolamine (dioctadecanoyl, n-C18:0) -> 2-Acyl-sn-glycero-3-phosphoethanolamine (n-C18:0) + H+ + Octadecanoate (n-C18:0) | periplasm | 3.1.1.32 | - | -
Phospholipase A1 (phosphatidylethanolamine, n-C18:1) (periplasm) | H2O + Phosphatidylethanolamine (dioctadec-11-enoyl, n-C18:1) -> 2-Acyl-sn-glycero-3-phosphoethanolamine (n-C18:1) + H+ + Octadecenoate (n-C18:1) | periplasm | - | - | -

Subsystem: Glycerophospholipid metabolism